Target: Rpl19
Organism: Rattus norvegicus (translated from human by orthology)
Evidence: text mining, prediction, high-throughput screens or automatic expansion of pathway diagrams; not curated as such by hand
Identifier: A0A8I6G776

Text-mined or predicted regulation:
- Transcription factors without a cited paper, each regulates transcription of Rpl19: A0A8I5ZMQ8, Egr1, Ets1, Foxp1, Mitf [PAZAR, DoRothEA confidence D]; Ep300 [ENCODE-proximal]; Epas1, Smad5 [ReMap, DoRothEA confidence D]